Protein biosynthesis > organelle machinery > plastidial ribosome > plastidial ribosome-associated proteins > ribosome biogenesis factor (RsgA)
Cucumis sativus L., MapMan bin assignment (PLAZA 5.0)

Identifier: 17.7.2.3.4
Parent bin: Protein biosynthesis > organelle machinery > plastidial ribosome > plastidial ribosome-associated proteins

Genes assigned to this bin (1):
- CsaV3_6G032280
